A KEGG organism pathway
Organism: Colobus angolensis palliatus (Angola colobus) (Eukaryotes > Animals > Mammals > Primates)
Genes are placed on KEGG's reference pathway by orthology. The organism may not use every step.

## Reactions
  Riboflavin => FMN. ATP + Riboflavin <=> ADP + FMN (R00549, EC 2.7.1.26). Catalysed by riboflavin kinase: RFK (105515239).
  FMN => FAD. ATP + FMN <=> Diphosphate + FAD (R00161, EC 2.7.7.2). Catalysed by FAD synthetase: FLAD1 (105502014).
  FMN => Riboflavin. FMN + H2O <=> Riboflavin + Orthophosphate (R00548, EC 3.1.3.2). Catalysed by tartrate-resistant acid phosphatase type 5: ACP5 (105520827); low molecular weight phosphotyrosine protein phosphatase: ACP1 (105525368); lysosomal acid phosphatase: ACP2 (105527127).
  Riboflavin => Reduced riboflavin. Reduced riboflavin + NADP+ <=> Riboflavin + NADPH + H+ (R05707, EC 1.5.1.30). Catalysed by biliverdin reductase / flavin reductase: BLVRB (105519183).
  FAD => FMN. FAD + H2O <=> AMP + FMN (R00160, EC 3.6.1.9). Catalysed by ectonucleotide pyrophosphatase/phosphodiesterase family member 1/3: ENPP3 (105526226), ENPP1 (105526252).
  FAD => FADH2. FAD + NADPH + H+ <=> FADH2 + NADP+ (R09520, EC 1.5.1.30). Catalysed by biliverdin reductase / flavin reductase: BLVRB.

The pathway described above: Riboflavin metabolism - Colobus angolensis palliatus (Angola colobus)
KEGG pathway cang00740
Class: Metabolism > Metabolism of cofactors and vitamins
